D-alanine biosynthesis in Jeotgalibacillus soli

Class: Amino-acid biosynthesis. Proteins placed by automatic annotation (unreviewed entries).

Sub-pathway: D-alanine from L-alanine
Step 1 of 1: alanine racemase (EC 5.1.1.1). Genes: KP78_05740 (A0A0C2SE21)
  L-alanine = D-alanine [RHEA:20249]
